Shigellosis - Phodopus roborovskii (desert hamster)
KEGG pathway prob05131
Organism: Phodopus roborovskii (desert hamster) (Eukaryotes > Animals > Mammals > Rodents)
The steps and any description are KEGG's general ones. This genome's genes are matched to them by orthology.
Class: Human Diseases > Infectious disease: bacterial

Interactions and regulation (reference wiring, genes placed by orthology):
  The complex of Vcl + Tln1/Tln2 activates Actg1 group (Actg1, Actb, 127214100 [ACTB_G1], 127214101 [ACTB_G1], 127217780 [ACTB_G1], 127234394 [ACTB_G1], 127234395 [ACTB_G1], 127234396 [ACTB_G1], 127237366 [ACTB_G1]).
  The complex of Itga5 + Itgb1 activates Src and Ptk2.
  The complex of Itga5 + Itgb1 binds Actn1/Actn4, Ilk and Tln1/Tln2.
  Tln1/Tln2 binds Vcl.
  Ilk activates Actg1 group.
  Actn1/Actn4 activates Actg1 group.
  Ptk2 binds Tln1/Tln2.
  Ptk2 activates Hcls1/Cttn, the complex of Bcar1 + Crk/Crkl and Pxn by phosphorylation.
  Ptk2 indirectly activates Rhoa/127213106 [RHOA]/127235572 [RHOA].
  Rhoa/127213106 [RHOA]/127235572 [RHOA] activates 127234275 [DIAPH1] and Rock1/Rock2.
  127234275 [DIAPH1] indirectly activates Actg1 group.
  Rock1/Rock2 activates Myl2 group (Myl2, Myl7, Myl9, Myl10, Myl11, 127226782 [MYL12], 127226784 [MYL12]) by phosphorylation.
  Myl2 group indirectly activates Actg1 group.
  Pxn activates the complex of Bcar1 + Crk/Crkl.
  Pxn indirectly activates Cdc42.
  The complex of Bcar1 + Crk/Crkl activates Elmo1/Elmo2.
  Hcls1/Cttn activates Crk/Crkl and Actr2 group (Actr2, Actr3b, Actr3, Arpc5l, Arpc5, Arpc4, Arpc3, Arpc1b, Arpc1a, Arpc2, 127219665 [ACTR3]).
  Actr2 group activates Actg1 group.
  Src binds Tln1/Tln2.
  Src activates Hcls1/Cttn, the complex of Bcar1 + Crk/Crkl and Pxn by phosphorylation.
  Src indirectly activates Rhoa/127213106 [RHOA]/127235572 [RHOA].
  The complex of Dock1 + Elmo1/Elmo2 activates Rac1.
  Rac1 activates Wasf1/Wasf2.
  Wasf1/Wasf2 activates Actr2 group.
  Cdc42 binds Wasl.
  Wasl activates Actr2 group.
  Wasl binds Vcl.
  Vcl binds Pfn2 group (Pfn2, Pfn1, Pfn4, Pfn3, 127217863 [PFN]).
  1-Phosphatidyl-1D-myo-inositol 5-phosphate activates Egfr.
  Egfr activates Pik3cd group (Pik3cd, Pik3ca, Pik3cb, Pik3r2, Pik3r1, Pik3r3).
  Pik3cd group activates Phosphatidylinositol-3,4,5-trisphosphate.
  Phosphatidylinositol-3,4,5-trisphosphate activates Cyth2 group (Cyth2, Cyth1, Cyth4, Cyth3) and Akt3/Akt1/Akt2.
  Cyth2 group activates Arf6.
  Arf6 activates 127224900 [ARF1_2].
  127224900 [ARF1_2] activates Wasf1/Wasf2.
  Akt3/Akt1/Akt2 activates Mdm2 by phosphorylation.
  Akt3/Akt1/Akt2 indirectly activates Rps6kb1/Rps6kb2 by phosphorylation.
  Akt3/Akt1/Akt2 inhibits Foxo1 group (Foxo1, Foxo3, Foxo4, Foxo6) and Gsk3a/Gsk3b by phosphorylation.
  Mdm2 inhibits Tp53/127231704 [TP53].
  Tp53/127231704 [TP53] induces expression of Bcl2l1 and Bcl2.
  Atm activates Tp53/127231704 [TP53].
  Plcb4 group (Plcb4, Plcb1, Plcb2, Plcb3, Plcd3, Plcd4, Plcd1, Plce1, Plcg1, Plcg2, Plcz1) activates D-myo-Inositol 1,4,5-trisphosphate.
  D-myo-Inositol 1,4,5-trisphosphate activates Itpr1/Itpr2/Itpr3.
  Itpr1/Itpr2/Itpr3 activates Calcium cation.
  Calcium cation activates Cast.
  Cast inhibits the complex of Capns1 + Capn1/Capn2.
  Capn1/Capn2 inhibits Tp53/127231704 [TP53] by phosphorylation.
  Bnip3 activates Ppid.
  The complex of Hk1 group (Hk1, Hkdc1, Hk3, Hk2) + Vdac1 indirectly inhibits Bax.
  Bax indirectly activates 127222385 [CYC] group (127222385 [CYC], 127231040 [CYC], 127231460 [CYC], 127235691 [CYC]).
  Il1b activates Il1r1.
  Il1r1 indirectly activates Traf6.
  Traf6 activates the complex of Tab1/Tab2/Tab3 + Map3k7.
  The complex of Tab1/Tab2/Tab3 + Map3k7 activates Chuk/Ikbkb by phosphorylation.
  Lipopolysaccharide activates Cd14.
  Cd14 activates Tlr4.
  Tlr4 indirectly activates Traf6.
  Tnf activates Tnfrsf1a.
  Tnfrsf1a activates the complex of Traf2/Traf5 + Ripk1 + Tradd.
  The complex of Traf2/Traf5 + Ripk1 + Tradd activates the complex of Tab1/Tab2/Tab3 + Map3k7.
  Tlr5 indirectly activates Traf6.
  The complex of Ube2n/127221310 [UBE2N] + Ube2v1 group (Ube2v1, Ube2v2, 127223652 [UBE2V], 127223735 [UBE2V]) activates Traf2/Traf5 by ubiquitination.
  Tnip1 inhibits Ikbkg.
  The complex of Chuk/Ikbkb + Ikbkg phosphorylates Nfkbia/Nfkbib.
  Nfkbia/Nfkbib dissociates from the complex of Nfkb1 + Rela.
  The complex of Nfkb1 + Rela induces expression of Tnf, 127232097 [IL8] and Tifa.
  The complex of Rbx1 group (Rbx1, Cul1, Skp1, 127216131 [CUL1], 127221031 [SKP1]) + Fbxw11/Btrc + Ube2d3 group (Ube2d3, Ube2d1, Ube2d4, Ube2d2, 127218427 [UBE2D], 127227014 [UBE2D], 127229346 [UBE2D], 127232076 [UBE2D]) activates Nfkbia/Nfkbib by ubiquitination.
  U2af1/U2af1l4 induces expression of 127232097 [IL8], Ccl5, Csf2 and Il1b.
  Diacylglycerol activates Prkcd/Prkce/Prkcq.
  Prkcd/Prkce/Prkcq indirectly activates Traf2.
  Traf2 activates Ripk1.
  Ripk1 activates the complex of Tab1/Tab2/Tab3 + Map3k7.
  The complex of Rbck1 + Rnf31 + Sharpin activates Ripk1 by ubiquitination.
  Diacylglycerol indirectly activates the complex of Bcl10 + Malt1.
  The complex of Bcl10 + Malt1 activates Traf6.
  D-glycero-beta-D-manno-Heptose 1,7-bisphosphate indirectly activates Tifa.
  Tifa activates Traf6.
  The complex of Ube2v1 group + Ube2n/127221310 [UBE2N] activates Traf6.
  The complex of Nod1 + Arhgef2 activates Ripk2.
  Ripk2 activates Chuk/Ikbkb by phosphorylation.
  Ripk2 indirectly activates Mapk9/Mapk10/Mapk8.
  Ripk2 indirectly induces expression of Bcl2.
  Bcl2 inhibits Ppid.
  Mapk9/Mapk10/Mapk8 activates Jun by phosphorylation.
  Cgas activates Sting1 via Cyclic GMP-AMP.
  127224900 [ARF1_2] activates Sting1.
  Sting1 activates Tbk1.
  Tbk1 activates Irf3.
  Irf3 induces expression of Ifnb1.
  Mapk1/Mapk3/127216731 [ERK] activates Rps6ka5 by phosphorylation.
  Rps6ka5 activates 127218466 [H3] group (127218466 [H3], 127218619 [H3], 127224060 [H3], 127229483 [H3]) and 127237160 [CBX3] by phosphorylation.
  127218466 [H3] group induces expression of 127232097 [IL8].
  127237160 [CBX3] induces expression of 127232097 [IL8].
  The complex of Atg16l1 + Atg5 + Atg12 activates Map1lc3a/Map1lc3b.
  Myd88 indirectly activates Tbk1.
  Rragb group (Rragb, Rraga, Rragd, Rragc) activates Mtor/Rptor/Akt1s1.
  1-Phosphatidyl-1D-myo-inositol 3-phosphate binds Wipi1/Wipi2.
  Wipi1/Wipi2 binds Tecpr1.
  Tecpr1 binds Atg5.
  Map1lc3a/Map1lc3b binds Sqstm1 and Calcoco2.
  Calcoco2 binds Uba52 group (Uba52, Rps27a, Ubb, Ubc, 127225578 [RP-S27Ae], 127238325 [RP-S27Ae]) and Septin2 group (Septin2, Septin12, Septin9, Septin6, Septin8, Septin11, Septin7, 127225855 [SEPT3_9_12]).
  Sqstm1 binds Uba52 group and Septin2 group.
  C3 is linked to Atg16l1 (relation type not given).
  Atg16l1 is linked to Map1lc3a/Map1lc3b (relation type not given).
  Fnbp1/Fnbp1l indirectly inhibits Sqstm1 and Calcoco2.
  127220960 [NAIP] activates Nlrc4.
  Nlrc4 activates the complex of 127228413 [PYCARD] + 127216912 [CASP1].
  Glmn inhibits Nlrp3 and Nlrc4.
  Nlrp3 activates the complex of 127228413 [PYCARD] + 127216912 [CASP1].
  127216912 [CASP1] activates Il1b and Il18.

Genes:
  Hk1 (127224002): hexokinase-1 isoform X1 [K00844; EC 2.7.1.1]
  Hkdc1 (127224033): hexokinase HKDC1 [K00844; EC 2.7.1.1]
  Hk3 (127229204): hexokinase-3 [K00844; EC 2.7.1.1]
  Hk2 (127235467): hexokinase-2 [K00844; EC 2.7.1.1]
  Pik3c3 (127235104): phosphatidylinositol 3-kinase catalytic subunit type 3 [K00914; EC 2.7.1.137]
  Pik3cd (127213428): phosphatidylinositol 4,5-bisphosphate 3-kinase catalytic subunit delta isoform [K00922; EC 2.7.1.153]
  Pik3ca (127223328): phosphatidylinositol 4,5-bisphosphate 3-kinase catalytic subunit alpha isoform isoform X1 [K00922; EC 2.7.1.153]
  Pik3cb (127238024): phosphatidylinositol 4,5-bisphosphate 3-kinase catalytic subunit beta isoform [K00922; EC 2.7.1.153]
  Plcg1 (127224331): 1-phosphatidylinositol 4,5-bisphosphate phosphodiesterase gamma-1 [K01116; EC 3.1.4.11]
  Capn1 (127228755): calpain-1 catalytic subunit [K01367; EC 3.4.22.52]
  127216912: caspase-1 [K01370; EC 3.4.22.36]
  Bax (127213848): apoptosis regulator BAX isoform X1 [K02159]
  Bcl2 (127236284): apoptosis regulator Bcl-2 [K02161]
  Nfkb1 (127222971): nuclear factor NF-kappa-B p105 subunit isoform X1 [K02580]
  Nfkbib (127238826): NF-kappa-B inhibitor beta [K02581]
  Pik3r2 (127217216): phosphatidylinositol 3-kinase regulatory subunit beta [K02649]
  Pik3r1 (127220972): phosphatidylinositol 3-kinase regulatory subunit alpha [K02649]
  Pik3r3 (127225197): phosphatidylinositol 3-kinase regulatory subunit gamma isoform X1 [K02649]
  Ripk1 (127229356): receptor-interacting serine/threonine-protein kinase 1 [K02861; EC 2.7.11.1]
  Uba52 (127217207): ubiquitin-60S ribosomal protein L40 [K02927]
  127225578: ubiquitin-40S ribosomal protein S27a-like [K02977]
  Rps27a (127234025): ubiquitin-40S ribosomal protein S27a [K02977]
  127238325: LOW QUALITY PROTEIN: ubiquitin-40S ribosomal protein S27a-like [K02977]
  Gsk3b (127227159): glycogen synthase kinase-3 beta isoform X1 [K03083; EC 2.7.11.26]
  Skp1 (127219311): S-phase kinase-associated protein 1 [K03094]
  127221031: S-phase kinase-associated protein 1 [K03094]
  Tnf (127224347): tumor necrosis factor [K03156]
  Tnfrsf1a (127213032): tumor necrosis factor receptor superfamily member 1A [K03158]
  Tradd (127234649): tumor necrosis factor receptor type 1-associated DEATH domain protein [K03171]
  Traf2 (127222603): TNF receptor-associated factor 2 isoform X1 [K03173; EC 2.3.2.27]
  Traf6 (127222196): TNF receptor-associated factor 6 [K03175; EC 2.3.2.27]
  Cul1 (127214339): cullin 1 [K03347]
  127216131: cullin 1 [K03347]
  Fbxw11 (127219444): F-box and WD-40 domain protein 1/11 [K03362]
  Btrc (127233234): F-box and WD-40 domain protein 1/11 [K03362]
  Capn2 (127223719): calpain-2 catalytic subunit [K03853; EC 3.4.22.53]
  Rbx1 (127225828): E3 ubiquitin-protein ligase RBX1 [K03868; EC 2.3.2.32]
  C3 (127216803): complement C3 [K03990]
  Cast (127220877): calpastatin [K04281]
  Egfr (127233970): epidermal growth factor receptor isoform X1 [K04361; EC 2.7.10.1]
  127216731: mitogen-activated protein kinase 1 [K04371; EC 2.7.11.24]
  Mapk1 (127226948): mitogen-activated protein kinase 1 [K04371; EC 2.7.11.24]
  Mapk3 (127228340): mitogen-activated protein kinase 3 isoform X1 [K04371; EC 2.7.11.24]
  Il1r1 (127236676): interleukin-1 receptor type 1 [K04386]
  Cd14 (127235120): monocyte differentiation antigen CD14 [K04391]
  Rac1 (127237270): ras-related C3 botulinum toxin substrate 1 isoform X1 [K04392]
  Cdc42 (127213370): cell division control protein 42 homolog isoform X1 [K04393]
  Tab1 (127225789): TGF-beta-activated kinase 1 and MAP3K7-binding protein 1 [K04403]
  Tab2 (127237647): TGF-beta-activated kinase 1 and MAP3K7-binding protein 2 [K04404]
  Map3k7 (127224461): mitogen-activated protein kinase kinase kinase 7 isoform X1 [K04427; EC 2.7.11.25]
  Crk (127218905): adapter molecule crk isoform X1 [K04438]
  Crkl (127226930): crk-like protein [K04438]
  Mapk9 (127219360): mitogen-activated protein kinase 9 isoform X1 [K04440; EC 2.7.11.24]
  Mapk10 (127232178): mitogen-activated protein kinase 10 isoform X1 [K04440; EC 2.7.11.24]
  Mapk8 (127235390): mitogen-activated protein kinase 8 isoform X1 [K04440; EC 2.7.11.24]
  Mapk13 (127224210): mitogen-activated protein kinase 13 [K04441; EC 2.7.11.24]
  Mapk14 (127224217): mitogen-activated protein kinase 14 isoform X1 [K04441; EC 2.7.11.24]
  127225455: mitogen-activated protein kinase 13-like [K04441; EC 2.7.11.24]
  Mapk12 (127225941): mitogen-activated protein kinase 12 isoform X1 [K04441; EC 2.7.11.24]
  Mapk11 (127225942): mitogen-activated protein kinase 11 [K04441; EC 2.7.11.24]
  Rps6ka5 (127231066): LOW QUALITY PROTEIN: ribosomal protein S6 kinase alpha-5 [K04445; EC 2.7.11.1]
  Jun (127224952): transcription factor Jun [K04448]
  Tp53 (127219059): cellular tumor antigen p53 isoform X1 [K04451]
  127231704: cellular tumor antigen p53-like [K04451]
  Akt3 (127223664): RAC-gamma serine/threonine-protein kinase isoform X1 [K04456; EC 2.7.11.1]
  Akt1 (127231187): RAC-alpha serine/threonine-protein kinase [K04456; EC 2.7.11.1]
  Akt2 (127239025): RAC-beta serine/threonine-protein kinase [K04456; EC 2.7.11.1]
  Chuk (127233576): inhibitor of nuclear factor kappa-B kinase subunit alpha isoform X1 [K04467; EC 2.7.11.10]
  127213106: Ras homolog gene family, member A [K04513]
  127235572: Ras homolog gene family, member A [K04513]
  Rhoa (127236589): transforming protein RhoA [K04513]
  Rock1 (127234920): rho-associated protein kinase 1 isoform X1 [K04514; EC 2.7.11.39]
  Il1b (127221462): interleukin-1 beta [K04519]
  Bcl2l1 (127228545): Bcl-2-like 1 (apoptosis regulator Bcl-X) [K04570]
  Rps6kb1 (127224001): ribosomal protein S6 kinase beta-1 isoform X1 [K04688; EC 2.7.11.1]
  Rps6kb2 (127228636): ribosomal protein S6 kinase beta-2 [K04688; EC 2.7.11.1]
  Atm (127231744): serine-protein kinase ATM [K04728; EC 2.7.11.1]
  Myd88 (127235106): myeloid differentiation primary response protein MyD88 [K04729]
  Nfkbia (127230598): NF-kappa-B inhibitor alpha [K04734]
  Rela (127228707): transcription factor p65 isoform X1 [K04735]
  Itpr1 (127236214): inositol 1,4,5-trisphosphate receptor type 1 isoform X1 [K04958]
  Itpr2 (127213143): inositol 1,4,5-trisphosphate receptor type 2 [K04959]
  Itpr3 (127224232): inositol 1,4,5-trisphosphate receptor type 3 isoform X1 [K04960]
  Tbk1 (127215702): serine/threonine-protein kinase TBK1 [K05410; EC 2.7.11.10]
  Irf3 (127213691): interferon regulatory factor 3 isoform X1 [K05411]
  Ifnb1 (127224840): interferon beta [K05415]
  Csf2 (127219779): granulocyte-macrophage colony-stimulating factor [K05427]
  Il18 (127231713): interleukin 18 [K05482]
  127214100: actin beta/gamma 1 [K05692]
  127214101: actin beta/gamma 1 [K05692]
  127217780: actin beta/gamma 1 [K05692]
  Actg1 (127220241): actin, cytoplasmic 2 [K05692]
  127234394: actin beta/gamma 1 [K05692]
  127234395: actin beta/gamma 1 [K05692]
  127234396: actin beta/gamma 1 [K05692]
  Actb (127237213): actin, cytoplasmic 1 isoform X1 [K05692]
  127237366: actin beta/gamma 1 [K05692]
  Actn1 (127230913): alpha-actinin-1 isoform X1 [K05699]
  Actn4 (127238821): alpha-actinin-4 isoform X1 [K05699]
  Vcl (127214118): vinculin [K05700]
  Src (127224653): proto-oncogene tyrosine-protein kinase Src isoform X1 [K05704; EC 2.7.10.2]
  Itgb1 (127234596): integrin beta-1 [K05719]
  Ptk2 (127235404): LOW QUALITY PROTEIN: focal adhesion kinase 1 [K05725; EC 2.7.10.2]
  Bcar1 (127234668): breast cancer anti-estrogen resistance 1 [K05726]
  127234275: diaphanous 1 [K05740]
  Wasf2 (127225483): actin-binding protein WASF2 [K05748]
  Wasf1 (127215164): actin-binding protein WASF1 [K05753]
  Arpc5l (127222872): LOW QUALITY PROTEIN: actin-related protein 2/3 complex subunit 5-like protein [K05754]
  Arpc5 (127223418): actin-related protein 2/3 complex subunit 5 [K05754]
  Arpc4 (127236228): actin-related protein 2/3 complex subunit 4 isoform X1 [K05755]
  Arpc3 (127216070): actin-related protein 2/3 complex subunit 3 [K05756]
  Arpc1b (127237285): actin-related protein 2/3 complex subunit 1B [K05757]
  Arpc1a (127237286): actin-related protein 2/3 complex subunit 1A [K05757]
  Arpc2 (127226427): actin-related protein 2/3 complex subunit 2 [K05758]
  Pfn2 (127216351): profilin [K05759]
  127217863: profilin [K05759]
  Pfn1 (127218995): profilin [K05759]
  Pfn4 (127220167): profilin [K05759]
  Pfn3 (127229070): profilin [K05759]
  Pxn (127215974): paxillin [K05760]
  Plcd3 (127217029): 1-phosphatidylinositol 4,5-bisphosphate phosphodiesterase delta-3 [K05857; EC 3.1.4.11]
  Plcd4 (127226437): 1-phosphatidylinositol 4,5-bisphosphate phosphodiesterase delta-4 [K05857; EC 3.1.4.11]
  Plcd1 (127235059): 1-phosphatidylinositol 4,5-bisphosphate phosphodiesterase delta-1 isoform X1 [K05857; EC 3.1.4.11]
  Plcb4 (127221390): 1-phosphatidylinositol 4,5-bisphosphate phosphodiesterase beta-4 isoform X1 [K05858; EC 3.1.4.11]
  Plcb1 (127221392): 1-phosphatidylinositol 4,5-bisphosphate phosphodiesterase beta-1 isoform X1 [K05858; EC 3.1.4.11]
  Plcb2 (127221647): 1-phosphatidylinositol 4,5-bisphosphate phosphodiesterase beta-2 [K05858; EC 3.1.4.11]
  Plcb3 (127228774): 1-phosphatidylinositol 4,5-bisphosphate phosphodiesterase beta-3 [K05858; EC 3.1.4.11]
  Plcg2 (127234658): 1-phosphatidylinositol 4,5-bisphosphate phosphodiesterase gamma-2 [K05859; EC 3.1.4.11]
  Plce1 (127233323): 1-phosphatidylinositol 4,5-bisphosphate phosphodiesterase epsilon-1 [K05860; EC 3.1.4.11]
  Plcz1 (127212923): 1-phosphatidylinositol 4,5-bisphosphate phosphodiesterase zeta-1 [K05861; EC 3.1.4.11]
  Vdac1 (127219298): voltage-dependent anion-selective channel protein 1 isoform X1 [K05862]
  Ppid (127232995): peptidyl-prolyl cis-trans isomerase D [K05864; EC 5.2.1.8]
  Prkcd (127236861): protein kinase C delta type [K06068; EC 2.7.11.13]
  Hcls1 (127227142): hematopoietic lineage cell-specific protein [K06106]
  Cttn (127228590): src substrate cortactin isoform X1 [K06106]
  Cd44 (127222170): CD44 antigen isoform X1 [K06256]
  Tln1 (127224587): talin [K06271]
  Tln2 (127231932): talin [K06271]
  Ilk (127228103): integrin-linked protein kinase [K06272; EC 2.7.11.1]
  Itga5 (127226174): integrin alpha-5 [K06484]
  Mdm2 (127215724): E3 ubiquitin-protein ligase Mdm2 [K06643; EC 2.3.2.27]
  127218427: ubiquitin-conjugating enzyme E2 D2 [K06689; EC 2.3.2.23]
  Ube2d3 (127222977): ubiquitin-conjugating enzyme E2 D3 [K06689; EC 2.3.2.23]
  Ube2d1 (127224085): ubiquitin-conjugating enzyme E2 D1 isoform X1 [K06689; EC 2.3.2.23]
  127227014: ubiquitin-conjugating enzyme E2 D3 [K06689; EC 2.3.2.23]
  127229346: LOW QUALITY PROTEIN: ubiquitin-conjugating enzyme E2 D2B-like [K06689; EC 2.3.2.23]
  127232076: ubiquitin-conjugating enzyme E2 D2B [K06689; EC 2.3.2.23]
  Ube2d4 (127233888): ubiquitin-conjugating enzyme E2 D4 isoform X1 [K06689; EC 2.3.2.23]
  Ube2d2 (127235176): ubiquitin-conjugating enzyme E2 D2 [K06689; EC 2.3.2.23]
  Foxo1 (127216298): forkhead box protein O1 [K07201]
  Mtor (127213510): serine/threonine-protein kinase mTOR [K07203; EC 2.7.11.1]
  Rptor (127220055): regulatory-associated protein of mTOR [K07204]
  Ikbkb (127220313): inhibitor of nuclear factor kappa-B kinase subunit beta isoform X1 [K07209; EC 2.7.11.10]
  Ikbkg (127217362): NF-kappa-B essential modulator isoform X1 [K07210]
  Bcl10 (127229820): B-cell CLL/lymphoma 10 [K07368]
  Malt1 (127234053): mucosa-associated lymphoid tissue lymphoma translocation protein 1 [K07369; EC 3.4.22.-]
  127224900: ADP-ribosylation factor 1 [K07937]
  Arf6 (127230644): ADP-ribosylation factor 6 [K07941]
  Pik3r4 (127237438): phosphoinositide 3-kinase regulatory subunit 4 [K08333; EC 2.7.11.1]
  Becn1 (127216630): beclin-1 isoform X1 [K08334]
  Atg12 (127234256): ubiquitin-like protein ATG12 [K08336]
  Atg5 (127215190): autophagy-related protein 5 [K08339]
  Capns1 (127238722): calpain, small subunit 1 [K08583]
  Nod1 (127235490): nucleotide-binding oligomerization domain-containing protein 1 [K08727]
  127222385: cytochrome c, testis-specific [K08738]
  127231040: cytochrome c, somatic-like [K08738]
  127231460: cytochrome c, somatic-like [K08738]
  127235691: cytochrome c, somatic [K08738]
  Ubb (127219148): polyubiquitin-B isoform X1 [K08770]
  Ubc (127236973): polyubiquitin-C isoform X1 [K08770]
  Gsk3a (127238781): glycogen synthase kinase-3 alpha [K08822; EC 2.7.11.26]
  Ripk2 (127232481): receptor-interacting serine/threonine-protein kinase 2 isoform X1 [K08846; EC 2.7.11.1]
  Foxo3 (127215176): forkhead box protein O3 [K09408]
  Traf5 (127223954): TNF receptor-associated factor 5 [K09849]
  127232097: C-X-C motif chemokine 15 [K10030]
  Tlr4 (127224882): toll-like receptor 4 [K10160]
  Tlr5 (127223724): toll-like receptor 5 [K10168]
  Myl2 (127216106): myosin regulatory light chain 2, ventricular/cardiac muscle isoform [K10351]
  Map1lc3a (127228212): microtubule-associated proteins 1A/1B light chain 3A [K10435]
  Map1lc3b (127234628): microtubule-associated proteins 1A/1B light chain 3B [K10435]
  127221310: ubiquitin-conjugating enzyme E2 N [K10580; EC 2.3.2.23]
  Ube2n (127237875): ubiquitin-conjugating enzyme E2 N [K10580; EC 2.3.2.23]
  Rbck1 (127228458): ranBP-type and C3HC4-type zinc finger-containing protein 1 isoform X1 [K10630; EC 2.3.2.31]
  Ube2v1 (127223361): ubiquitin-conjugating enzyme E2 variant [K10704]
  127223652: ubiquitin-conjugating enzyme E2 variant [K10704]
  127223735: ubiquitin-conjugating enzyme E2 variant [K10704]
  Ube2v2 (127226866): ubiquitin-conjugating enzyme E2 variant [K10704]
  127218466: histone H3.3A-like [K11253]
  127218619: histone H3.1-like [K11253]
  127224060: histone H3.3A-like [K11253]
  127229483: histone H3-like [K11253]
  127237160: chromobox protein homolog 3 [K11586]
  Rnf31 (127230362): E3 ubiquitin-protein ligase RNF31 isoform X1 [K11974; EC 2.3.2.31]
  Foxo4 (127218461): forkhead box protein O4 [K12358]
  Elmo1 (127229580): engulfment and cell motility protein 1 [K12366]
  Ccl5 (127221269): C-C motif chemokine 5 [K12499]
  Sting1 (127235167): stimulator of interferon genes protein [K12654]
  Myl7 (127233878): myosin regulatory light chain 2, atrial isoform [K12754]
  Myl9 (127224759): myosin regulatory light polypeptide 9 [K12755]
  Myl10 (127236944): LOW QUALITY PROTEIN: myosin regulatory light chain 10 [K12756]
  127226782: myosin regulatory light chain 12 [K12757]
  127226784: myosin regulatory light chain 12 [K12757]
  Myl11 (127228373): myosin regulatory light chain 11 [K12758]
  Arhgef2 (127233013): rho guanine nucleotide exchange factor 2 isoform X1 [K12791]
  Tab3 (127218171): TGF-beta-activated kinase 1 and MAP3K7-binding protein 3 isoform X1 [K12793]
  127228413: apoptosis-associated speck-like protein containing a CARD [K12799]
  Nlrp3 (127219205): NACHT, LRR and PYD domains-containing protein 3 [K12800]
  Nlrc4 (127220126): NLR family CARD domain-containing protein 4 [K12805]
  127220960: baculoviral IAP repeat-containing protein 1b [K12807]
  U2af1 (127224177): splicing factor U2AF 35 kDa subunit [K12836]
  U2af1l4 (127239019): splicing factor U2AF 35 kDa subunit [K12836]
  Dock1 (127228469): dedicator of cytokinesis protein 1 isoform X1 [K13708]
  Sqstm1 (127219353): sequestosome-1 isoform X1 [K14381]
  Bnip3 (127228484): BCL2/adenovirus E1B 19 kDa protein-interacting protein 3 [K15464]
  Akt1s1 (127213931): proline-rich AKT1 substrate 1 isoform X1 [K16184]
  Rragb (127218448): Ras-related GTP-binding protein A/B [K16185]
  Rraga (127224921): Ras-related GTP-binding protein A/B [K16185]
  Rragd (127224469): Ras-related GTP-binding protein C/D [K16186]
  Rragc (127225320): Ras-related GTP-binding protein C/D [K16186]
  Septin12 (127219633): septin 3/9/12 [K16938]
  Septin9 (127219687): septin 3/9/12 [K16938]
  127225855: septin 3/9/12 [K16938]
  Septin6 (127217415): septin 6/8/11 [K16939]
  Septin8 (127219296): septin 6/8/11 [K16939]
  Septin11 (127232231): septin 6/8/11 [K16939]
  Septin2 (127226728): septin 2 [K16942]
  Septin7 (127231388): septin 7 [K16944]
  Actr2 (127233840): actin-related protein 2 isoform X1 [K17260]
  Rock2 (127219989): rho-associated protein kinase 2 [K17388; EC 2.7.11.39]
  Cgas (127217910): cyclic GMP-AMP synthase [K17834; EC 2.7.7.86]
  Foxo6 (127225281): forkhead box protein O6 [K17847]
  Atg14 (127216426): beclin 1-associated autophagy-related key regulator [K17889]
  Atg16l1 (127226662): autophagy-related protein 16-1 [K17890]
  Wipi1 (127218649): autophagy-related protein 18 [K17908]
  Wipi2 (127237315): autophagy-related protein 18 [K17908]
  Tecpr1 (127237096): tectonin beta-propeller repeat-containing protein 1 [K17988]
  Prkce (127214920): protein kinase C epsilon type isoform X1 [K18050; EC 2.7.11.13]
  Prkcq (127229821): protein kinase C theta type isoform X1 [K18052; EC 2.7.11.13]
  Cyth2 (127213684): cytohesin [K18441]
  Cyth1 (127219757): cytohesin [K18441]
  Cyth4 (127225757): cytohesin [K18441]
  Cyth3 (127237241): cytohesin [K18441]
  127219665: actin-related protein 3 [K18584]
  Actr3b (127235613): actin-related protein 3B isoform X1 [K18584]
  Actr3 (127236475): actin-related protein 3 [K18584]
  Elmo2 (127223592): engulfment and cell motility protein 2 [K18985]
  Fnbp1 (127222728): formin-binding protein 1 [K20121]
  Fnbp1l (127223077): formin-binding protein 1 [K20121]
  Sharpin (127225693): shank-associated RH domain-interacting protein [K20894]
  Calcoco2 (127238754): calcium-binding and coiled-coil domain-containing protein 2 [K21348]
  Glmn (127232326): glomulin [K23345]
  Wasl (127215364): neural Wiskott-Aldrich syndrome protein [K23612]
  Tifa (127223013): TRAF-interacting protein with FHA domain-containing protein A [K23826]
  Tnip1 (127219274): TNFAIP3-interacting protein 1 [K23829]
